One subsystem of AGORA2 Lactobacillus fermentum F 6, a genome-scale metabolic model of Lactobacillus fermentum F 6, version 2.01: 59 reactions and 49 genes.
Reactions are grouped by the subsystem they have in other AGORA2 strains.

- AMP + ATP <=> 2 ADP in the cytoplasm. Adenylate Kinase (EC 2.7.4.3), encoded by 767453.3.1658_17.peg. Rhea 12976; KEGG R00127; MetaNetX MNXR95450.
- AMP + triphosphate(5-) <=> ADP + Diphosphate in the cytoplasm. adenylate kinase (Inorganic triphosphate) (EC 2.7.4.3), encoded by LBFF_RS08265 or WP_003681605.1. MetaNetX MNXR480.
- AMP + GTP <=> ADP + GDP in the cytoplasm. Adentylate Kinase (GTP) (EC 2.7.4.10, 2.7.4.4), encoded by 767453.3.1658_17.peg. MetaNetX MNXR95452.
- Adenosine + ATP => ADP + AMP + H+ in the cytoplasm. Adenosine Kinase (EC 2.7.1.20, 2.7.1.74), encoded by LBFF_RS07165 or coaE [WP_003683697.1]. Rhea 20827; KEGG R00185; MetaNetX MNXR95456.
- ADPribose + H2O => AMP + 2 H+ + alpha-D-Ribose 5-phosphate in the cytoplasm. ADPribose Diphosphatase (EC 3.6.1.13), encoded by LBFF_RS06485 or LBFF_RS03205 or WP_012391521.1 or FA028_RS08140 [WP_003682114.1]. MetaNetX MNXR95480.
- H2O + adenosine 3,5-bismonophosphate(4-) => AMP + phosphate in the cytoplasm. 3, 5-Bisphosphate Nucleotidase (EC 3.1.3.7, 3.1.3.97), no gene assigned. Rhea 10043; KEGG R00188; MetaNetX MNXR96321.
- ATP + Cytidine => ADP + CMP + H+ in the cytoplasm. ATPcytidine 5-Phosphotransferase (EC 2.7.1.213, 2.7.1.48), encoded by LBFF_RS07020 or WP_012391468.1. Rhea 24677; KEGG R00513; MetaNetX MNXR97041.
- Cytidine + GTP => CMP + GDP + H+ in the cytoplasm. cytidine kinase (GTP) (EC 2.7.1.213, 2.7.1.48), encoded by LBFF_RS07020 or WP_012391468.1. Rhea 28165; KEGG R00517; MetaNetX MNXR97042.
- ATP + CMP <=> ADP + CDP in the cytoplasm. Cytidylate Kinase (CMP) (EC 2.7.4.14, 2.7.4.25), encoded by LBFF_RS04805 or cmk [WP_003683185.1]. Rhea 11603; KEGG R00512; MetaNetX MNXR97047.
- AMP + CTP <=> ADP + CDP in the cytoplasm. adenylate kinase (CTP), encoded by 767453.3.1658_17.peg.
- ATP + CDP <=> ADP + CTP in the cytoplasm. Nucleoside-Diphosphate Kinase (ATP:CDP) (EC 2.7.4.6), encoded by LBFF_RS05575 or WP_041814079.1. Rhea 25240; KEGG R00570; MetaNetX MNXR101936.
- CTP + Reduced thioredoxin => dCTP + H2O + Oxidized thioredoxin in the cytoplasm. ribonucleoside-triphosphate reductase (CTP) (EC 1.17.4.2), encoded by LBFF_RS07480. KEGG R02022; MetaNetX MNXR104076.
- AMP + dCTP <=> ADP + dCDP in the cytoplasm. adenylate kinase (dCTP), encoded by 767453.3.1658_17.peg.
- ATP + dCMP <=> ADP + dCDP in the cytoplasm. Cytidylate Kinase (dCMP) (EC 2.7.4.13, 2.7.4.14, 2.7.4.25), encoded by LBFF_RS04805 or cmk [WP_003683185.1]. Rhea 25097; KEGG R01665; MetaNetX MNXR97053.
- ATP + dCDP <=> ADP + dCTP in the cytoplasm. Nucleoside-Diphosphate Kinase (ATP:dCDP) (EC 2.7.4.6), encoded by LBFF_RS05575 or WP_041814079.1. Rhea 27681; KEGG R02326; MetaNetX MNXR101939.
- CDP + Reduced thioredoxin => dCDP + H2O + Oxidized thioredoxin in the cytoplasm. Ribonucleoside-Diphosphate Reductase (CDP) (EC 1.17.4.1), encoded by (LBFF_RS09300 or LBFF_RS01565 or LBFF_RS09295) and (LBFF_RS09730 or LBFF_RS09310) and (LBFF_RS01570 or LBFF_RS09305). KEGG R02024; MetaNetX MNXR104064.
- ATP + 2-deoxyadenosine => ADP + dAMP(2-) + H+ in the cytoplasm. Deoxyadenosine Kinase (EC 2.7.1.145, 2.7.1.74, 2.7.1.76), encoded by (LBFF_RS08510 or LBFF_RS07320) and (LBFF_RS07320 or LBFF_RS08510 or FA028_RS03225 [WP_003681522.1] or FA028_RS04385 [WP_003683652.1]). Rhea 23455; KEGG R02089; MetaNetX MNXR97079.
- ATP + dAMP(2-) <=> ADP + dADP in the cytoplasm. ATP:AMP Phosphotransferase Ec:2.7.4.11, encoded by LBFF_RS08265 or WP_003681605.1. MetaNetX MNXR68634.
- AMP + dATP <=> ADP + dADP in the cytoplasm. adenylate kinase (dATP), encoded by 767453.3.1658_17.peg.
- dATP + GMP <=> dADP + GDP in the cytoplasm. guanylate kinase (GMPdATP) (EC 2.7.4.8), encoded by LBFF_RS06855 or gmk [WP_003683827.1] or LBFF_RS09240 or FA028_RS02545 [WP_003681268.1]. MetaNetX MNXR69139.
- ATP + dADP <=> ADP + dATP in the cytoplasm. Nucleoside-Diphosphate Kinase (ATP:dADP) (EC 2.7.4.6), encoded by LBFF_RS05575 or WP_041814079.1. Rhea 27677; KEGG R01137; MetaNetX MNXR101940.
- ATP + Deoxyuridine => ADP + dUMP + H+ in the cytoplasm. Deoxyuridine Kinase (ATP:Deoxyuridine) (EC 2.7.1.145, 2.7.1.21), encoded by FA028_RS08945 [WP_012390912.1] or LBFF_RS02410. Rhea 28209; KEGG R02099; MetaNetX MNXR97817.
- dUMP + 5,10-Methylenetetrahydrofolate => 7,8-Dihydrofolate + dTMP in the cytoplasm. Thymidylate Synthase (EC 2.1.1.45), encoded by 767453.3.943_20.peg. KEGG R02101; MetaNetX MNXR104889.
- ATP + dTMP => ADP + dTDP in the cytoplasm. DTMP Kinase (EC 2.7.4.12, 2.7.4.13, 2.7.4.9), encoded by LBFF_RS01605 or tmk [WP_004562764.1]. Rhea 13520; KEGG R02094; MetaNetX MNXR97804.
- AMP + dTTP <=> ADP + dTDP in the cytoplasm. adenylate kinase (dTTP), encoded by 767453.3.1658_17.peg.
- ATP + dTDP <=> ADP + dTTP in the cytoplasm. Nucleoside-Diphosphate Kinase (ATP:dTDP) (EC 2.7.4.6), encoded by LBFF_RS05575 or WP_041814079.1. Rhea 27685; KEGG R02093; MetaNetX MNXR101937.
- ATP + dUMP <=> ADP + dUDP in the cytoplasm. ATP:dUMP Phosphotransferase (EC 3.2.1.18), encoded by gmk [WP_003683827.1] or LBFF_RS06855 or FA028_RS02545 [WP_003681268.1] or LBFF_RS09240. MetaNetX MNXR70065.
- AMP + dUTP <=> ADP + dUDP in the cytoplasm. adenylate kinase (dUTP), encoded by 767453.3.1658_17.peg.
- ATP + dUDP <=> ADP + dUTP in the cytoplasm. Nucleoside-Diphosphate Kinase (ATP:dUDP) (EC 2.7.4.6), encoded by LBFF_RS05575 or WP_041814079.1. Rhea 28585; KEGG R02331; MetaNetX MNXR101938.
- Guanosine + H2O => Guanine + D-ribose in the cytoplasm. Guanosine ribohydrolase (EC 3.2.2.1), encoded by LBFF_RS00390 or LBFF_RS09465. MetaNetX MNXR69180.
- H2O + Inosine => Hypoxanthine + D-ribose in the cytoplasm. Inosine hydrolase (EC 3.2.2.8), encoded by LBFF_RS00390 or LBFF_RS09465 or WP_015639248.1. MetaNetX MNXR69281.
- ATP + GDP <=> ADP + GTP in the cytoplasm. Nucleoside-Diphosphate Kinase (ATP:GDP) (EC 2.7.4.6), encoded by LBFF_RS05575 or WP_041814079.1. Rhea 27689; KEGG R00330; MetaNetX MNXR96119.
- ATP + dIDP <=> ADP + dITP(4-) in the cytoplasm. Nucleoside-Diphosphate Kinase (ATP:DIDP) (EC 2.7.4.6), encoded by WP_041814079.1. Rhea 30942; KEGG R03530; MetaNetX MNXR101934.
- ATP + UDP <=> ADP + UTP in the cytoplasm. Nucleoside-Diphosphate Kinase (ATP:UDP) (EC 2.7.4.6), encoded by 767453.3.1109_16.peg. Rhea 25101; KEGG R00156; MetaNetX MNXR101935.
- ATP + Ammonium + UTP => ADP + CTP + 2 H+ + phosphate in the cytoplasm. CTP Synthase (NH3) (EC 6.3.4.2), encoded by LBFF_RS01110 or LBFF_RS09025 or WP_015639484.1. Rhea 16600; KEGG R00571; MetaNetX MNXR96944.
- Cytidine + UTP => CMP + H+ + UDP in the cytoplasm. UTPcytidine 5-phosphotransferase (EC 2.7.1.48), encoded by LBFF_RS07020 or WP_012391468.1. MetaNetX MNXR73672.
- Reduced thioredoxin + UTP => dUTP + H2O + Oxidized thioredoxin in the cytoplasm. ribonucleoside-triphosphate reductase (UTP) (EC 1.17.4.2), encoded by LBFF_RS07480. KEGG R02023; MetaNetX MNXR104079.
- AMP + UTP <=> ADP + UDP in the cytoplasm. Uridine triphosphate:AMP phosphotransferase (EC 2.7.4.10), encoded by 767453.3.1658_17.peg. MetaNetX MNXR73615.
- ATP + Nucleoside phosphate <=> ADP + Nucleoside diphosphate in the cytoplasm. ATP:nucleoside-phosphate phosphotransferase, encoded by LBFF_RS09240 or FA028_RS02545 [WP_003681268.1] or gmk [WP_003683827.1] or LBFF_RS06855.
- ADP + Reduced thioredoxin => dADP + H2O + Oxidized thioredoxin in the cytoplasm. Ribonucleoside-Diphosphate Reductase (ADP) (EC 1.17.4.1), encoded by (LBFF_RS09300 or LBFF_RS01565 or LBFF_RS09295) and (LBFF_RS09730 or LBFF_RS09310) and (LBFF_RS09305 or LBFF_RS01570). KEGG R02017; MetaNetX MNXR104060.
- GDP + Reduced thioredoxin => dGDP + H2O + Oxidized thioredoxin in the cytoplasm. Ribonucleoside-Diphosphate Reductase (GDP) (EC 1.17.4.1), encoded by (LBFF_RS09310 or LBFF_RS09730) and (LBFF_RS09305 or LBFF_RS01570) and (LBFF_RS09300 or LBFF_RS01565 or LBFF_RS09295). KEGG R02019; MetaNetX MNXR104062.
- AMP + dGTP <=> ADP + dGDP in the cytoplasm. adenylate kinase (dGTP), encoded by 767453.3.1658_17.peg.
- ATP + dGMP <=> ADP + dGDP in the cytoplasm. Deoxyguanylate Kinase (dGMP:ATP) (EC 2.7.4.12, 2.7.4.13, 2.7.4.8), encoded by LBFF_RS06855 or gmk [WP_003683827.1] or LBFF_RS09240 or FA028_RS02545 [WP_003681268.1] or gmk [WP_003683827.1] or LBFF_RS06855 or LBFF_RS09240 or FA028_RS02545 [WP_003681268.1]. Rhea 12700; KEGG R02090; MetaNetX MNXR97320.
- ATP + dGDP <=> ADP + dGTP in the cytoplasm. Nucleoside-Diphosphate Kinase (ATP:dGDP) (EC 2.7.4.6), encoded by LBFF_RS05575 or WP_041814079.1. Rhea 27693; KEGG R01857; MetaNetX MNXR96118.
- Reduced thioredoxin + UDP => dUDP + H2O + Oxidized thioredoxin in the cytoplasm. Ribonucleoside-Diphosphate Reductase (UDP) (EC 1.17.4.1), encoded by (LBFF_RS09300 or LBFF_RS09295 or LBFF_RS01565) and (LBFF_RS01570 or LBFF_RS09305) and (LBFF_RS09310 or LBFF_RS09730). KEGG R02018; MetaNetX MNXR104066.
- ATP + Reduced thioredoxin => dATP + H2O + Oxidized thioredoxin in the cytoplasm. ribonucleoside-triphosphate reductase (ATP) (EC 1.17.4.2), encoded by LBFF_RS07480. KEGG R02014; MetaNetX MNXR104070.
- GTP + Reduced thioredoxin => dGTP + H2O + Oxidized thioredoxin in the cytoplasm. ribonucleoside-triphosphate reductase (GTP) (EC 1.17.4.2), encoded by LBFF_RS07480. KEGG R02020; MetaNetX MNXR104073.
- ATP + Thymidine => ADP + dTMP + H+ in the cytoplasm. Thymidine Kinase (ATP:Thymidine) (EC 2.7.1.145, 2.7.1.21), encoded by LBFF_RS02410 or FA028_RS08945 [WP_012390912.1]. KEGG R01567; MetaNetX MNXR104885.
- ATP + UMP <=> ADP + UDP in the cytoplasm. UMP Kinase (EC 2.7.4.14, 2.7.4.22, 2.7.4.4), encoded by LBFF_RS08265 or WP_003681605.1 or FA028_RS02545 [WP_003681268.1] or LBFF_RS09240 or LBFF_RS06855 or gmk [WP_003683827.1]. KEGG R00158; MetaNetX MNXR105118.
- ATP + Deoxyguanosine => ADP + dGMP + H+ in the cytoplasm. ATP:Deoxyguanosine 5-Phosphotransferase (EC 2.7.1.113), encoded by ((LBFF_RS08510 or LBFF_RS07320) and (LBFF_RS08510 or FA028_RS03225 [WP_003681522.1] or LBFF_RS07320 or FA028_RS04385 [WP_003683652.1])) or LBFF_RS07320 or LBFF_RS08510. MetaNetX MNXR1527.
- Guanosine + H2O + H+ <=> Ammonium + xanthosine in the cytoplasm. Guanosine Aminohydrolase (EC 3.5.4.15), encoded by WP_015638838.1 or LBFF_RS04105. KEGG R02145; MetaNetX MNXR105466.
- H2O + xanthosine => D-ribose + Xanthine in the cytoplasm. Xanthosine hydrolase (EC 3.2.2.8), encoded by LBFF_RS09465 or LBFF_RS00390. MetaNetX MNXR70077.
- L-aspartate + GTP + IMP => N6-(1,2-Dicarboxyethyl)-AMP + GDP + 2 H+ + phosphate in the cytoplasm. Adenylosuccinate Synthase (EC 6.3.4.4), encoded by 767453.3.45.peg. Rhea 15756; KEGG R01135; MetaNetX MNXR95495.
- Cytidine + ITP(3-) => CMP + H+ + IDP(3-) in the cytoplasm. ITPcytidine 5-phosphotransferase (EC 2.7.4.14), encoded by LBFF_RS04805 or cmk [WP_003683185.1]. MetaNetX MNXR73711.
- ATP + IDP(3-) <=> ADP + ITP(3-) in the cytoplasm. Nucleoside-Diphosphate Kinase (ATP:IDP) (EC 2.7.4.6), encoded by LBFF_RS05575 or WP_041814079.1. Rhea 30350; KEGG R00722; MetaNetX MNXR101941.
- ATP + GMP <=> ADP + GDP in the cytoplasm. Guanylate Kinase (GMP:ATP) (EC 2.7.4.8), encoded by LBFF_RS06855 or gmk [WP_003683827.1] or LBFF_RS09240 or FA028_RS02545 [WP_003681268.1] or FA028_RS02545 [WP_003681268.1] or LBFF_RS09240 or gmk [WP_003683827.1] or LBFF_RS06855. Rhea 20783; KEGG R00332; MetaNetX MNXR100144.
- GMP + 2 H+ + NADPH => IMP + NADP+ + Ammonium in the cytoplasm. GMP Reductase (EC 1.7.1.7), encoded by 767453.3.44.peg. Rhea 17188; KEGG R01134; MetaNetX MNXR100382.
- H2O + IMP + NAD+ => H+ + NADH + Xanthosine 5-phosphate in the cytoplasm. IMP Dehydrogenase (EC 1.1.1.205), encoded by 767453.3.1830_19.peg. Rhea 11711; KEGG R01130; MetaNetX MNXR100830.
- ATP + L-glutamine + H2O + Xanthosine 5-phosphate => AMP + L-glutamate + GMP + 2 H+ + Diphosphate in the cytoplasm. GMP Synthase (EC 6.3.5.2), encoded by 767453.3.83_17.peg. Rhea 11683; KEGG R01231; MetaNetX MNXR100384.

Genes: 767453.3.1658_17.peg, LBFF_RS08265, WP_003681605.1, LBFF_RS07165, coaE, LBFF_RS06485, LBFF_RS03205, WP_012391521.1, FA028_RS08140, 767453.3.45.peg, LBFF_RS01110, LBFF_RS09025, WP_015639484.1, LBFF_RS07020, WP_012391468.1, LBFF_RS04805, cmk, LBFF_RS08510, LBFF_RS07320, FA028_RS03225, FA028_RS04385, LBFF_RS06855, gmk, LBFF_RS09240, FA028_RS02545, LBFF_RS01605, tmk, FA028_RS08945, LBFF_RS02410, 767453.3.44.peg, 767453.3.83_17.peg, LBFF_RS00390, LBFF_RS09465, 767453.3.1830_19.peg, WP_015639248.1, LBFF_RS05575, WP_041814079.1, 767453.3.1109_16.peg, LBFF_RS09300, LBFF_RS01565, LBFF_RS09295, LBFF_RS09730, LBFF_RS09310, LBFF_RS09305, LBFF_RS01570, LBFF_RS07480, 767453.3.943_20.peg, WP_015638838.1, LBFF_RS04105

Subsystem: Nucleotide interconversion